Organism: Sporosarcina globispora. Proteins placed by automatic annotation (unreviewed entries).

Sub-pathway: malonyl-CoA from acetyl-CoA
Step 1 of 1: biotin carboxylase (EC 6.3.4.14). Genes: AF332_09940 (A0A0M0GBG4)
  N(6)-biotinyl-L-lysyl-[protein] + hydrogencarbonate + ATP = N(6)-carboxybiotinyl-L-lysyl-[protein] + ADP + phosphate + H(+) [RHEA:13501]
Step 1 of 1: acetyl-CoA carboxytransferase (EC 2.1.3.15). Genes: accA (AF332_08140, A0A0M0GAG8), accD (AF332_08135, A0A0M0GB65)
  N(6)-carboxybiotinyl-L-lysyl-[protein] + acetyl-CoA = N(6)-biotinyl-L-lysyl-[protein] + malonyl-CoA [RHEA:54728]

Pathway: malonyl-CoA biosynthesis (lipid metabolism) in Sporosarcina globispora.
